One subsystem of EMBL GEMs Mycobacterium shinjukuense CCUG 53584, a genome-scale metabolic model of Mycobacterium shinjukuense CCUG 53584: 5 reactions and 4 genes.
The model file names no subsystems; reactions are grouped by the subsystem or pathway that their identifiers have in BiGG, VMH, KEGG or MetaCyc, so a group may be only a fragment of its pathway.

reaction | equation | compartment | EC | gene rule | PMID
Amidase | H2O + Acetamide -> Acetate + Ammonium | cytosol | 3.5.1.4 | WP_083046337.1 | -
Choline dehydrogenase | Choline + Nicotinamide adenine dinucleotide -> Betaine aldehyde + H+ + Nicotinamide adenine dinucleotide - reduced | cytosol | 1.1.1.1 | WP_083047815.1 or WP_083050027.1 | -
D amino acid oxidase | D-Alanine + H2O + O2 -> Hydrogen peroxide + Ammonium + Pyruvate | cytosol | 1.4.3.3 | WP_083049061.1 | -
G glutamyltransferase | L-Alanine + Reduced glutathione -> Cys-Gly + 5 L Glutamyl L alanine | cytosol | 2.3.2.2 | - | -
NH4OH dissociation | H+ + Ammonium hydroxide <-> H2O + Ammonium | cytosol | - | - | -

Genes: WP_083046337.1, WP_083047815.1, WP_083050027.1, WP_083049061.1

Subsystem: Other Amino Acid Metabolism